Quorum sensing - Azotobacter vinelandii DJ
KEGG pathway avn02024
Organism: Azotobacter vinelandii DJ (Prokaryotes > Bacteria > other Gammaproteobacteria > Azotobacter)
Projected from a reference pathway through KEGG orthologs, so not all of it need apply to this organism.
Class: Cellular Processes > Cellular community - prokaryotes

[Interactions and regulation (reference wiring, genes placed by orthology)]
- Avin_18640 [qseC] activates Avin_18630 [qseB] and kdpE/Avin_10580 [kdpE] by phosphorylation.
- Avin_18630 [qseB] induces expression of flhD and flhC.
- crp induces expression of Avin_00840 [zur].

[Genes]
- hfq (Avin_07540): RNA chaperone Hfq [K03666]
- trpE (Avin_46640): anthranilate synthase component I [K01657; EC 4.1.3.27]
- trpGD (Avin_46130): Glutamine amidotransferase of anthranilate synthase [K01658; EC 4.1.3.27]
- aroG (Avin_23130): Phospho-2-dehydro-3-deoxyheptonate aldolase, subtype 1 [K01626; EC 2.5.1.54]
- aroF (Avin_33210): phospho-2-dehydro-3-deoxyheptonate aldolase [K01626; EC 2.5.1.54]
- Avin_18640: sensory histidine protein kinase,two-component [K07645; EC 2.7.13.3]
- Avin_18630: Response regulator, two-component [K07666]
- flhD (Avin_24300): flagellar transcriptional activator [K02403]
- flhC (Avin_24310): Flagellar transcriptional activator [K02402]
- kdpE (Avin_24530): Response regulator KdpE [K07667]
- Avin_10580: Response regulator [K07667]
- trbB (Avin_35720): P-type conjugative transfer ATPase TrbB [K20527; EC 7.4.2.8]
- trbC (Avin_35710): P-type conjugative transfer protein TrbC [K20528]
- trbD (Avin_35700): P-type conjugative transfer protein TrbD [K20529]
- trbE (Avin_35690): P-type conjugative transfer protein TrbE [K20530; EC 7.4.2.8]
- trbJ (Avin_35680): P-type conjugative transfer protein TrbJ [K20266]
- trbL (Avin_35660): P-type conjugative transfer protein TrbL [K07344]
- trbF (Avin_35650): Conjugal transfer protein TrbF [K20531]
- trbG (Avin_35640): P-type conjugative transfer protein TrbG [K20532]
- Avin_43510: conserved hypothetical protein [K01999]
- Avin_43730: conserved hypothetical protein [K01999]
- Avin_26140: ABC trasporter substrate binding protein [K01999]
- Avin_19650: high affinity branched chain amino acid ABC transporter, amino acid binding protein [K01999]
- Avin_43720: conserved hypothetical protein [K01999]
- Avin_43750: conserved hypothetical protein [K01999]
- Avin_43530: amino acid ABC transporter-like protein [K01997]
- livH (Avin_43770): Bacterial inner-membrane translocator [K01997]
- Avin_26120: Bacterial ABC-transporter, permease prtein [K01997]
- Avin_19640: high affinity branched chain amino acid ABC transporter, permease component [K01997]
- Avin_43520: amino acid ABC transporter-like protein [K01998]
- Avin_43760: Bacterial inner-membrane translocator, LivM family [K01998]
- Avin_26110: Bacterial ABC-transporter, permease protein [K01998]
- Avin_19630: high affinity branched chain amino acid ABC transporter, permease component [K01998]
- Avin_43540: ABC transporter, ATP binding component [K01995]
- Avin_43780: ABC transporter, LivG family [K01995]
- Avin_26100: ABC-transporter ATP-binding protein [K01995]
- Avin_19620: high affinity branched chain amino acid ABC transporter, ATP binding component [K01995]
- Avin_43710: ABC transporter, LivF family [K01996]
- Avin_26090: ABC transporter, ATP-binding protein [K01996]
- Avin_19610: high affinity branched chain amino acid ABC transporter, ATP binding component [K01996]
- Avin_30140: Acyl-CoA synthetase [K01897; EC 6.2.1.3]
- crp (Avin_46100): catabolite gene activator, c-AMP receptor protein; Crp/Vfr [K10914]
- Avin_00840: zinc uptake transcriptional regulator, Fur family [K09823]
- Avin_06800: GTP cyclohydrolase II [K01497; EC 3.5.4.25]
- ribD (Avin_06710): riboflavin biosynthesis protein RibD [K11752; EC 3.5.4.26, 1.1.1.193]
- Avin_51570: multidrug efflux pump RND-family outer membrane protein [K18139]
- Avin_24440: Bacterial extracellular solute-binding protein, family 5 [K02035]
- Avin_51940: Bacterial extracellular solute-binding protein, family 5 [K02035]
- Avin_18670: Bacterial extracellular solute-binding protein, family 5 [K02035]
- Avin_24430: Binding-protein-dependent transport systems inner membrane component [K02033]
- Avin_51950: Binding-protein-dependent transport systems inner membrane component [K02033]
- Avin_18680: ABC transporter, inner membrane permease component [K02033]
- Avin_24420: Binding-protein-dependent transport systems inner membrane component [K02034]
- Avin_51960: Binding-protein-dependent transport systems inner membrane component [K02034]
- Avin_18690: ABC transporter, inner membrane permease component [K02034]
- Avin_24410: ABC transporter [K02031]
- Avin_51970: ATP binding protein of ABC transporter [K02031]
- Avin_18700: ABC transporter, ATP binding component [K02031]
- Avin_52450: inner membrane protein, translocase subunit YidC [K03217]
- secE (Avin_06100): preprotein translocase, SecE subunit [K03073]
- secG (Avin_42850): Preprotein translocase SecG subunit [K03075]
- secY (Avin_06450): Sec-dependent preprotein translocase, SecY subunit [K03076]
- yajC (Avin_40470): preprotein translocase, YajC subunit [K03210]
- secA (Avin_13340): preprotein translocase, SecA subunit [K03070; EC 7.4.2.8]
- ftsY (Avin_48100): signal recognition particle-docking protein FtsY [K03110]
- secB (Avin_04700): protein-export chaperone SecB [K03071]
- ffh (Avin_39570): signal recognition particle protein [K03106; EC 3.6.5.4]
